Organism: Mus musculus
Source: Rat Genome Database disease ontology annotations
Evidence codes: ISO sequence orthology

Genes annotated directly (1):
- Myh7 (myosin, heavy polypeptide 7, cardiac muscle, beta): ISO from ClinVar PMID:10563488

Further genes annotated to more specific terms (1):
Mir208b

Disease: hyaline body myopathy
A congenital myopathy characterized by accumulation of ATPase and antibody positive myosin in hyaline subsarcolemmal bodies in type I muscle fibers and a variable development of muscle weakness that has material basis in mutation in MYH7 on 14q11.2.
Identifier: DOID:0111267
Synonyms: myosin storage myopathy
Parent terms: is a congenital myopathy
Child terms with annotated genes: autosomal recessive hyaline body myopathy (1); autosomal dominant hyaline body myopathy (2)
